Organism: Stutzerimonas stutzeri A1501. Proteins placed by automatic annotation (unreviewed entries).

Sub-pathway: isopentenyl diphosphate from 1-deoxy-D-xylulose 5-phosphate
Step 2 of 6: 2-C-methyl-D-erythritol 4-phosphate cytidylyltransferase (EC 2.7.7.60). Genes: ispD (PST_1559, A4VJU3)
  2-C-methyl-D-erythritol 4-phosphate + CTP + H(+) = 4-CDP-2-C-methyl-D-erythritol + diphosphate [RHEA:13429]
Step 5 of 6: (E)-4-hydroxy-3-methylbut-2-enyl-diphosphate synthase (flavodoxin) (EC 1.17.7.3). Genes: ispG (PST_3031, A4VNX1)
  (2E)-4-hydroxy-3-methylbut-2-enyl diphosphate + oxidized [flavodoxin] + H2O + 2 H(+) = 2-C-methyl-D-erythritol 2,4-cyclic diphosphate + reduced [flavodoxin] [RHEA:43604]

Pathway: isopentenyl diphosphate biosynthesis via DXP pathway (isoprenoid biosynthesis) in Stutzerimonas stutzeri A1501.
